Pathway: Ether lipid metabolism - Ficedula albicollis (collared flycatcher)
KEGG pathway fab00565
Organism: Ficedula albicollis (collared flycatcher) (Eukaryotes > Animals > Birds > Passeriformes)
Projected from a reference pathway through KEGG orthologs, so not all of it need apply to this organism.
Class: Metabolism > Lipid metabolism

Sulfoglycolipids biosynthesis, ceramide/1-alkyl-2-acylglycerol => sulfatide/seminolipid (module M00067, complete in this genome):
1. N-Acylsphingosine => Galactosylceramide. UDP-alpha-D-galactose + N-Acylsphingosine <=> UDP + Galactosylceramide (R01500, EC 2.4.1.47). Catalysed by ceramide galactosyltransferase: 101807254, UGT8 (101809664).
2. Galactosylceramide => Sulfatide. 3'-Phosphoadenylyl sulfate + Galactosylceramide <=> Adenosine 3',5'-bisphosphate + Sulfatide (R04017, EC 2.8.2.11). Catalysed by galactosylceramide sulfotransferase: GAL3ST1 (101815086).
3. New starting compound: 1-Alkyl-2-acylglycerol => Galactosyl-1-alkyl-2-acylglycerol. 1-Alkyl-2-acylglycerol + UDP-alpha-D-galactose <=> Galactosyl-1-alkyl-2-acylglycerol + UDP (R10804, EC 2.4.1.47). Catalysed by ceramide galactosyltransferase: 101807254, UGT8.
4. Galactosyl-1-alkyl-2-acylglycerol => Seminolipid. 3'-Phosphoadenylyl sulfate + Galactosyl-1-alkyl-2-acylglycerol <=> Adenosine 3',5'-bisphosphate + Seminolipid (R10805, EC 2.8.2.11). Catalysed by galactosylceramide sulfotransferase: GAL3ST1.

Further reactions:
* 1-(1-Alkenyl)-sn-glycero-3-phosphocholine => sn-Glycero-3-phosphocholine. 1-(1-Alkenyl)-sn-glycero-3-phosphocholine + H2O <=> Aldehyde + sn-Glycero-3-phosphocholine (R02745, EC 3.3.2.2). Catalysed by alkenylglycerophosphocholine hydrolase: TMEM86A (101806881).
* sn-Glycero-3-phosphoethanolamine => 1-(1-Alkenyl)-sn-glycero-3-phosphoethanolamine. 1-(1-Alkenyl)-sn-glycero-3-phosphoethanolamine + H2O <=> Aldehyde + sn-Glycero-3-phosphoethanolamine (R03415, EC 3.3.2.2). Catalysed by alkenylglycerophosphocholine hydrolase: TMEM86A.
* O-1-Alk-1-enyl-2-acyl-sn-glycero-3-phosphoethanolamine => 1-(1-Alkenyl)-sn-glycero-3-phosphoethanolamine. O-1-Alk-1-enyl-2-acyl-sn-glycero-3-phosphoethanolamine + H2O <=> 1-(1-Alkenyl)-sn-glycero-3-phosphoethanolamine + Carboxylate (R07379, EC 3.1.1.4). Catalysed by secretory phospholipase A2: PLA2G12B (101808732), PLA2G12A (101809176), 101809938, 101810138, PLA2G3 (101811403), PROCA1 (101821280), 101821833, PLA2G1B (101822141), 107604112; phospholipase B1, membrane-associated: 101808718, PLB1 (101812751); cytosolic phospholipase A2: PLA2G4F (101815208), 101815404, PLA2G4B (101816188), PLA2G4A (101816706), 101821258, 101821460, 101821661, 101821861, 101822056, PLA2G4E (101822250); calcium-independent phospholipase A2: PLA2G6 (101818570); HRAS-like suppressor 3: 101816770.
* 1-(1-Alkenyl)-sn-glycero-3-phosphoethanolamine => 1-(1-Alkenyl)-sn-glycerol. 1-(1-Alkenyl)-sn-glycero-3-phosphoethanolamine + H2O <=> 1-(1-Alkenyl)-sn-glycerol + Ethanolamine phosphate (R07380, EC 3.1.4.-). Catalysed by ectonucleotide pyrophosphatase/phosphodiesterase family member 6: ENPP6 (101807570).
* 1-(1-Alkenyl)-sn-glycero-3-phosphoethanolamine => 1-(1-Alkenyl)-sn-glycero-3-phosphate. 1-(1-Alkenyl)-sn-glycero-3-phosphoethanolamine + H2O <=> 1-(1-Alkenyl)-sn-glycero-3-phosphate + Ethanolamine (R07388, EC 3.1.4.39). Catalysed by ectonucleotide pyrophosphatase/phosphodiesterase family member 2: ENPP2 (101816693); lysophospholipase D: GDPD1 (101813580).
* O-1-Alk-1-enyl-2-acyl-sn-glycero-3-phosphoethanolamine <=> 1-Alkenyl-2-acylglycerol. O-1-Alk-1-enyl-2-acyl-sn-glycero-3-phosphoethanolamine + CMP <=> 1-Alkenyl-2-acylglycerol + CDP-ethanolamine (R07384, EC 2.7.8.1). Catalysed by ethanolaminephosphotransferase: SELENOI (101813088), 101820004; choline/ethanolamine phosphotransferase: CEPT1 (101813197).
* O-1-Alk-1-enyl-2-acyl-sn-glycero-3-phosphoethanolamine => 2-Acyl-1-(1-alkenyl)-sn-glycero-3-phosphate. O-1-Alk-1-enyl-2-acyl-sn-glycero-3-phosphoethanolamine + H2O <=> 2-Acyl-1-(1-alkenyl)-sn-glycero-3-phosphate + Ethanolamine (R07385, EC 3.1.4.4). Catalysed by phospholipase D1/2: PLD1 (101820022); phospholipase D3/4: PLD4 (101816122).
* 1-Alkyl-2-acetyl-sn-glycerol => 2-Acetyl-1-alkyl-sn-glycero-3-phosphocholine. CDP-choline + 1-Alkyl-2-acetyl-sn-glycerol <=> CMP + 2-Acetyl-1-alkyl-sn-glycero-3-phosphocholine (R04321, EC 2.7.8.2). Catalysed by diacylglycerol cholinephosphotransferase: CHPT1 (101806735); choline/ethanolamine phosphotransferase: CEPT1.
* 2-Acetyl-1-alkyl-sn-glycero-3-phosphocholine => 1-Organyl-2-lyso-sn-glycero-3-phosphocholine. 2-Acetyl-1-alkyl-sn-glycero-3-phosphocholine + H2O <=> 1-Organyl-2-lyso-sn-glycero-3-phosphocholine + Acetate (R04452, EC 3.1.1.47). Catalysed by platelet-activating factor acetylhydrolase: PLA2G7 (101809459), PAFAH2 (101819006); platelet-activating factor acetylhydrolase IB subunit alpha: PAFAH1B1 (101815745); platelet-activating factor acetylhydrolase IB subunit beta/gamma: PAFAH1B2 (101815168).
* 1-Organyl-2-lyso-sn-glycero-3-phosphocholine => 2-Acetyl-1-alkyl-sn-glycero-3-phosphocholine. Acetyl-CoA + 1-Organyl-2-lyso-sn-glycero-3-phosphocholine <=> CoA + 2-Acetyl-1-alkyl-sn-glycero-3-phosphocholine (R03437, EC 2.3.1.67). Catalysed by lysophosphatidylcholine acyltransferase / lyso-PAF acetyltransferase: LPCAT2 (101811593), LPCAT1 (101820727).
* 1-Organyl-2-lyso-sn-glycero-3-phosphocholine => 1-Radyl-2-acyl-sn-glycero-3-phosphocholine. Acyl-CoA + 1-Organyl-2-lyso-sn-glycero-3-phosphocholine <=> CoA + 1-Radyl-2-acyl-sn-glycero-3-phosphocholine (R03438, EC 2.3.1.23). Catalysed by lysophosphatidylcholine acyltransferase / lyso-PAF acetyltransferase: LPCAT2, LPCAT1.
* 1-Radyl-2-acyl-sn-glycero-3-phosphocholine => 1-Organyl-2-lyso-sn-glycero-3-phosphocholine. 1-Radyl-2-acyl-sn-glycero-3-phosphocholine + H2O <=> 1-Organyl-2-lyso-sn-glycero-3-phosphocholine + Carboxylate (R07387, EC 3.1.1.4). Catalysed by secretory phospholipase A2: PLA2G12B, PLA2G12A, 101809938, 101810138, PLA2G3, PROCA1, 101821833, PLA2G1B, 107604112; phospholipase B1, membrane-associated: 101808718, PLB1; cytosolic phospholipase A2: PLA2G4F, 101815404, PLA2G4B, PLA2G4A, 101821258, 101821460, 101821661, 101821861, 101822056, PLA2G4E; calcium-independent phospholipase A2: PLA2G6; HRAS-like suppressor 3: 101816770.
* 2-Acyl-1-alkyl-sn-glycero-3-phosphate => 1-Alkyl-2-acylglycerol. 2-Acyl-1-alkyl-sn-glycero-3-phosphate + H2O <=> 1-Alkyl-2-acylglycerol + Orthophosphate (R04162, EC 3.1.3.4). Catalysed by phospholipid phosphatase: PLPP1 (101805764), PLPP3 (101813170), PLPP2 (101819263).
* 1-Alkyl-2-acylglycerol => 1-Alkyl-2-acylglycerophosphoethanolamine. CDP-ethanolamine + 1-Alkyl-2-acylglycerol <=> CMP + 1-Alkyl-2-acylglycerophosphoethanolamine (R06364, EC 2.7.8.1). Catalysed by ethanolaminephosphotransferase: SELENOI, 101820004; choline/ethanolamine phosphotransferase: CEPT1.
* 1-Alkyl-2-acylglycerophosphoethanolamine => O-1-Alk-1-enyl-2-acyl-sn-glycero-3-phosphoethanolamine. 1-Alkyl-2-acylglycerophosphoethanolamine + 2 Ferrocytochrome b5 + Oxygen + 2 H+ <=> O-1-Alk-1-enyl-2-acyl-sn-glycero-3-phosphoethanolamine + 2 Ferricytochrome b5 + 2 H2O (R04571, EC 1.14.19.77). Catalysed by plasmanylethanolamine desaturase: TMEM189 (101814305).
* 1-Alkyl-2-acylglycerol => 1-Radyl-2-acyl-sn-glycero-3-phosphocholine. 1-Alkyl-2-acylglycerol + CDP-choline <=> 1-Radyl-2-acyl-sn-glycero-3-phosphocholine + CMP (R07389, EC 2.7.8.2). Catalysed by diacylglycerol cholinephosphotransferase: CHPT1; choline/ethanolamine phosphotransferase: CEPT1.
* Acylglycerone phosphate => O-Alkylglycerone phosphate. Acylglycerone phosphate + Long-chain alcohol <=> O-Alkylglycerone phosphate + Long-chain acid anion (R04311, EC 2.5.1.26). Catalysed by alkyldihydroxyacetonephosphate synthase: AGPS (101816574).

Modules complete in this genome:
* Sulfoglycolipids biosynthesis, ceramide/1-alkyl-2-acylglycerol => sulfatide/seminolipid (M00067)
